Organism: Solanum lycopersicum
Source: MapMan bin assignment (PLAZA 5.0)

Genes assigned to this bin (6):
LOC101252403, Solyc01g008080.3, Solyc01g008090.4, Solyc11g020150.1, Solyc11g020350.1, Solyc11g020490.3

MapMan bin: Protein biosynthesis > ribosome biogenesis > small ribosomal subunit (SSU) > SSU proteome > component RPS27
Identifier: 17.1.3.1.28
Parent bin: Protein biosynthesis > ribosome biogenesis > small ribosomal subunit (SSU) > SSU proteome
